GMP biosynthesis in Lentzea albida

Class: Purine metabolism. Proteins placed by automatic annotation (unreviewed entries).

Sub-pathway: GMP from XMP (L-Gln route)
Step 1 of 1: GMP synthase (glutamine-hydrolyzing) (EC 6.3.5.2). Genes: guaA (SAMN04488000_104309, A0A1H9ISI5)
  XMP + L-glutamine + ATP + H2O = GMP + L-glutamate + AMP + diphosphate + 2 H(+) [RHEA:11680]
